One subsystem of EMBL GEMs Balneatrix alpica DSM 16621, a genome-scale metabolic model of Balneatrix alpica DSM 16621: 4 reactions and 2 genes.
The model file names no subsystems; reactions are grouped by the subsystem or pathway that their identifiers have in BiGG, VMH, KEGG or MetaCyc, so a group may be only a fragment of its pathway.

1. Adenosine 5'-phosphosulfate reductase;, EC 1.8.4.10
   Adenosine 5'-phosphosulfate + Reduced thioredoxin => AMP + 2 H+ + Sulfite + Oxidized thioredoxin  (cytosol)
   Genes: WP_027314094.1

2. FMNH2 dependent monooxygenase
   Reduced FMN + O2 + Taurine => Aminoacetaldehyde + FMN + H+ + H2O + Sulfite  (cytosol)

3. Aminoacetaldehyde oxidation
   Aminoacetaldehyde + H2O + NAD+ => Glycine + 2 H+ + NADH  (cytosol)
   Genes: WP_051527532.1

4. Metanesulfonate reductase  NADPH2, EC 1.8.2.2
   3 H2O + 3 NADP+ + Methanethiol <=> 4 H+ + Methanesulfonate + 3 NADPH  (cytosol)

Subsystem: Sulfur metabolism